Ethanolamine degradation in Nocardia huaxiensis

Class: Amine and polyamine degradation. Proteins placed by automatic annotation (unreviewed entries).

Member: ethanolamine ammonia-lyase (EC 4.3.1.7). Genes: eutB (H0264_29595, A0A7D6Z885), eutC (H0264_29590, A0A7D6ZFY2)
  ethanolamine = acetaldehyde + NH4(+) [RHEA:15313]
